One subsystem of EMBL GEMs Crenobacter luteus CN10, a genome-scale metabolic model of Crenobacter luteus CN10: 59 reactions and 57 genes.
The model file names no subsystems; reactions are grouped by the subsystem or pathway that their identifiers have in BiGG, VMH, KEGG or MetaCyc, so a group may be only a fragment of its pathway.

1. Arabinose-5-phosphate isomerase, EC 5.3.1.13
   D-Ribulose 5-phosphate ⇌ D-Arabinose 5-phosphate  (cytosol)
   Genes: WP_066612493.1

2. N-acetylmuramate 6-phosphate hydrolase, EC 4.2.1.126
   N-acetylmuramate 6-phosphate + H2O → N-Acetyl-D-glucosamine 6-phosphate + D-Lactate  (cytosol)

3. N-acetylmannosamine 6-phosphate epimerase, EC 5.1.3.9
   N-Acetyl-D-mannosamine 6-phosphate ⇌ N-Acetyl-D-glucosamine 6-phosphate  (cytosol)

4. Alcohol dehydrogenase (methanol), EC 1.1.1.244
   Methanol + Nicotinamide adenine dinucleotide ⇌ Formaldehyde + H+ + Nicotinamide adenine dinucleotide - reduced  (cytosol)

5. Aldehyde dehydrogenase (propanal, NADP)
   H2O + Nicotinamide adenine dinucleotide phosphate + Propanal → 2 H+ + Nicotinamide adenine dinucleotide phosphate - reduced + Propionate (n-C3:0)  (cytosol)
   Genes: WP_066612645.1

6. Acetate-CoA ligase (ADP-forming), EC 6.2.1.13
   ATP + Coenzyme A + Propionate (n-C3:0) → ADP + Phosphate + Propanoyl-CoA  (cytosol)
   Genes: WP_066614375.1

7. 2-methylcitrate synthase, EC 2.3.3.5
   H2O + Oxaloacetate + Propanoyl-CoA → 2-Methylcitrate + Coenzyme A + H+  (cytosol)
   Genes: WP_066614614.1

8. 2-methylcitrate dehydratase, EC 4.2.1.79
   2-Methylcitrate → Cis-2-Methylaconitate + H2O  (cytosol)
   Genes: WP_066614616.1

9. 2-methylisocitrate dehydratase, EC 4.2.1.99
   Cis-2-Methylaconitate + H2O ⇌ Methylisocitrate  (cytosol)
   Genes: WP_066614468.1 or WP_066614476.1

10. Methylisocitrate lyase, EC 4.1.3.30
   Methylisocitrate ⇌ Pyruvate + Succinate  (cytosol)
   Genes: WP_066614612.1

11. N-acetyl-D-mannosamine kinase, EC 2.7.1.60
   N-Acetyl-D-mannosamine + ATP → N-Acetyl-D-mannosamine 6-phosphate + ADP + H+  (cytosol)
   Genes: WP_066612478.1

12. L-fucose isomerase, EC 5.3.1.3
   D Arabinose ⇌ D-Ribulose  (cytosol)
   Genes: WP_066611786.1

13. 3,5-cyclic-nucleotide phosphodiesterase
   H2O + Cyclic diguanosine monophosphate → H+ + 5-Phosphoguanylyl(3->5)guanosine  (cytosol)
   Genes: WP_066609688.1 or WP_066609935.1 or WP_066610056.1 or WP_066610065.1 or WP_066610567.1 or WP_066611453.1 or WP_066611606.1 or WP_066614222.1 or WP_066614902.1

14. D(-)-tartrate dehydratase, EC 4.2.1.81
   D-tartrate → H2O + Oxaloacetate  (cytosol)
   Genes: WP_066610522.1

15. Formyl-CoA Transferase, EC 2.8.3.16
   Formyl-CoA + Oxalate ⇌ Formate + Oxalyl-CoA  (cytosol)
   Genes: WP_066613601.1

16. Fructose-1-phosphate kinase, EC 2.7.1.56
   ATP + D-Fructose 1-phosphate → ADP + D-Fructose 1,6-bisphosphate + H+  (cytosol)
   Genes: WP_066614796.1

17. Galactokinase, EC 2.7.1.6
   ATP + D-Galactose ⇌ ADP + Alpha-D-Galactose 1-phosphate + H+  (cytosol)

18. UDPglucose--hexose-1-phosphate uridylyltransferase, EC 2.7.7.12
   Alpha-D-Galactose 1-phosphate + UDPglucose ⇌ D-Glucose 1-phosphate + UDPgalactose  (cytosol)

19. Phosphoglucomutase, EC 5.4.2.5
   D-Glucose 1-phosphate ⇌ D-Glucose 6-phosphate  (cytosol)
   Genes: WP_066614802.1

20. Alpha,alpha-trehalose-phosphate synthase (UDP-forming), EC 2.4.1.15
   D-Glucose 6-phosphate + UDPglucose → H+ + Alpha,alpha'-Trehalose 6-phosphate + UDP  (cytosol)

21. Trehalose-6-phosphate hydrolase, EC 3.2.1.93
   H2O + Alpha,alpha'-Trehalose 6-phosphate → D-Glucose 6-phosphate + D-Glucose  (cytosol)
   Genes: WP_066613879.1

22. UDPglucose 4-epimerase, EC 5.1.3.2
   UDPglucose ⇌ UDPgalactose  (cytosol)
   Genes: WP_066609551.1 or WP_066612205.1 or WP_066612230.1

23. Glycerol kinase, EC 2.7.1.30
   ATP + Glycerol → ADP + Glycerol 3-phosphate + H+  (cytosol)
   Genes: WP_066610448.1

24. Glycerol-3-phosphate dehydrogenase (NADP), EC 1.1.1.94
   Glycerol 3-phosphate + Nicotinamide adenine dinucleotide phosphate ⇌ Dihydroxyacetone phosphate + H+ + Nicotinamide adenine dinucleotide phosphate - reduced  (cytosol)
   Genes: WP_066613458.1

25. Hydroxypyruvate isomerase, EC 5.3.1.22
   Hydroxypyruvate ⇌ 2-Hydroxy-3-oxopropanoate  (cytosol)
   Genes: WP_066611323.1

26. Tartronate semialdehyde reductase, EC 1.1.1.60
   2-Hydroxy-3-oxopropanoate + H+ + Nicotinamide adenine dinucleotide - reduced ⇌ (R)-Glycerate + Nicotinamide adenine dinucleotide  (cytosol)
   Genes: WP_066611324.1 or WP_066611963.1

27. Hydroxypyruvate reductase (NADH), EC 1.1.1.81
   H+ + Hydroxypyruvate + Nicotinamide adenine dinucleotide - reduced → (R)-Glycerate + Nicotinamide adenine dinucleotide  (cytosol)
   Genes: WP_066612796.1

28. Lactaldehyde dehydrogenase, EC 1.2.1.22
   H2O + L-Lactaldehyde + Nicotinamide adenine dinucleotide → 2 H+ + L-Lactate + Nicotinamide adenine dinucleotide - reduced  (cytosol)
   Genes: WP_066610899.1 or WP_066612645.1

29. Lacaldehyde reductase (S-propane-1,2-diol forming), EC 1.1.1.77
   H+ + L-Lactaldehyde + Nicotinamide adenine dinucleotide - reduced ⇌ (S)-Propane-1,2-diol + Nicotinamide adenine dinucleotide  (cytosol)

30. Maltodextrin glucosidase (maltoheptaose), EC 3.2.1.20
   H2O + Maltoheptaose → D-Glucose + Maltohexaose  (cytosol)
   Genes: WP_066613879.1

31. Maltodextrin glucosidase (maltohexaose), EC 3.2.1.20
   H2O + Maltohexaose → D-Glucose + Maltopentaose  (cytosol)
   Genes: WP_066613879.1

32. Maltodextrin glucosidase (maltopentaose), EC 3.2.1.74
   H2O + Maltopentaose → D-Glucose + Maltotetraose  (cytosol)
   Genes: WP_066613879.1

33. Maltodextrin glucosidase (maltotetraose)
   H2O + Maltotetraose → D-Glucose + Maltotriose  (cytosol)
   Genes: WP_066613879.1

34. Maltodextrin glucosidase (maltotriose), EC 3.2.1.20
   H2O + Maltotriose → D-Glucose + Maltose  (cytosol)
   Genes: WP_066613879.1

35. 2-oxopent-4-enoate hydratase, EC 4.2.1.80
   H2O + 2-Oxopent-4-enoate → 4-Hydroxy-2-oxopentanoate  (cytosol)

36. 4-hydroxy-2-oxopentanoate aldolase, EC 4.1.3.39
   4-Hydroxy-2-oxopentanoate → Acetaldehyde + Pyruvate  (cytosol)

37. Aldehyde dehydrogenase (acetaldehyde, NAD), EC 1.2.1.5
   Acetaldehyde + H2O + Nicotinamide adenine dinucleotide → Acetate + 2 H+ + Nicotinamide adenine dinucleotide - reduced  (cytosol)
   Genes: WP_066610899.1 or WP_066612645.1 or WP_066613131.1

38. Aldehyde dehydrogenase (acetaldehyde, NADP), EC 1.2.1.5
   Acetaldehyde + H2O + Nicotinamide adenine dinucleotide phosphate → Acetate + 2 H+ + Nicotinamide adenine dinucleotide phosphate - reduced  (cytosol)
   Genes: WP_066612645.1

39. Phenylacetate-CoA ligase, EC 6.2.1.30
   ATP + Coenzyme A + Phenylacetic acid → AMP + Phenylacetyl-CoA + Diphosphate  (cytosol)
   Genes: WP_066614119.1

40. Ring 1,2-phenylacetyl-CoA epoxidase (NADPH)
   H+ + Nicotinamide adenine dinucleotide phosphate - reduced + O2 + Phenylacetyl-CoA → H2O + Nicotinamide adenine dinucleotide phosphate + Ring 1,2-epoxyphenylacetyl-CoA  (cytosol)
   Genes: WP_066614121.1 and WP_066614123.1 and WP_066614125.1 and WP_066614127.1 and WP_082824223.1

41. Ring 1,2-epoxyphenylacetyl-CoA isomerase (oxepin-CoA forming)
   Ring 1,2-epoxyphenylacetyl-CoA ⇌ 2-oxepin-2(3H)-ylideneacetyl-CoA  (cytosol)
   Genes: WP_066614113.1

42. Oxepin-CoA hydrolase/ 3-oxo-5,6-dehydrosuberyl-CoA semialdehyde dehydrogenase (NADP+)
   2-oxepin-2(3H)-ylideneacetyl-CoA + 2 H2O + Nicotinamide adenine dinucleotide phosphate → 3-oxo-5,6-dehydrosuberyl-CoA + 2 H+ + Nicotinamide adenine dinucleotide phosphate - reduced  (cytosol)
   Genes: WP_066612861.1

43. 3-oxo-5,6-dehydrosuberyl-CoA thiolase, EC 2.3.1.223
   3-oxo-5,6-dehydrosuberyl-CoA + Coenzyme A → 2,3-dehydroadipyl-CoA + Acetyl-CoA  (cytosol)
   Genes: WP_066614113.1 and WP_066614131.1

44. 2,3-dehydroadipyl-CoA hydratase, EC 4.2.1.17
   2,3-dehydroadipyl-CoA + H2O ⇌ (3S)-3-Hydroxyadipyl-CoA  (cytosol)
   Genes: WP_066614804.1

45. 3-hydroxyadipyl-CoA dehydrogenase (NAD+), EC 1.1.1.35
   (3S)-3-Hydroxyadipyl-CoA + Nicotinamide adenine dinucleotide ⇌ H+ + Nicotinamide adenine dinucleotide - reduced + 3-Oxoadipyl-CoA  (cytosol)

46. Phosphoglycolate phosphatase, EC 3.1.3.18
   2-Phosphoglycolate + H2O → Glycolate + Phosphate  (cytosol)
   Genes: WP_066609754.1

47. Glycolate oxidase
   Glycolate + Ubiquinone-8 → Glyoxylate + Ubiquinol-8  (cytosol)
   Genes: (WP_066610216.1 and WP_066610277.1) or (WP_066610214.1 and WP_066610216.1 and WP_066610277.1)

48. Glycolate oxidase
   Glycolate + Menaquinone 8 → Glyoxylate + Menaquinol 8  (cytosol)
   Genes: (WP_066610216.1 and WP_066610277.1) or (WP_066610214.1 and WP_066610216.1 and WP_066610277.1)

49. Glycolate oxidase
   2-Demethylmenaquinone 8 + Glycolate → 2-Demethylmenaquinol 8 + Glyoxylate  (cytosol)
   Genes: (WP_066610216.1 and WP_066610277.1) or (WP_066610214.1 and WP_066610216.1 and WP_066610277.1)

50. Phosphomannomutase, EC 5.4.2.8
   D-Mannose 1-phosphate ⇌ D-Mannose 6-phosphate  (cytosol)
   Genes: WP_066609807.1

51. Ribose 1-phosphokinase
   ATP + Alpha-D-Ribose 1-phosphate → ADP + H+ + D-Ribose 1,5-bisphosphate  (cytosol)

52. Ribose-1,5-bisphosphokinase, EC 2.7.4.23
   ATP + D-Ribose 1,5-bisphosphate → ADP + 5-Phospho-alpha-D-ribose 1-diphosphate  (cytosol)
   Genes: WP_066612417.1

53. Sucrose hydrolyzing enzyme, EC 3.2.1.48
   H2O + Sucrose → D-Fructose + D-Glucose  (cytosol)
   Genes: WP_066613879.1

54. Hexokinase (D-fructose:ATP), EC 2.7.1.4
   ATP + D-Fructose → ADP + D-Fructose 6-phosphate + H+  (cytosol)
   Genes: WP_066610239.1 or WP_066613887.1

55. 3-methyl-2-oxopentanoate dehydrogenase (ferredoxin)
   (S)-3-Methyl-2-oxopentanoate + Coenzyme A + Ferredoxin (oxidized form 4:2) ⇌ CO2 + H+ + 2-Methylbutanoyl-CoA + Ferredoxin (reduced form 4:2)  (cytosol)

56. Gamma-glutamyl-gamma aminobutyric acid dehydrogenase, EC 1.2.1.-
   Gamma-glutamyl-gamma-butyraldehyde + H2O + Nicotinamide adenine dinucleotide phosphate ⇌ Gamma-glutamyl-gamma aminobutyric acid + 2 H+ + Nicotinamide adenine dinucleotide phosphate - reduced  (cytosol)
   Genes: WP_066610899.1

57. Gamma-glutamyl-gamma-aminobutyric acid hydrolase, EC 3.5.1.94
   Gamma-glutamyl-gamma aminobutyric acid + H2O → 4-Aminobutanoate + L-Glutamate  (cytosol)
   Genes: WP_066609479.1 or WP_066610891.1

58. Gamma glutamyl putrescine synthase, EC 6.3.1.11
   ATP + L-Glutamate + Putrescine → ADP + Gamma-glutamyl-putrescine + H+ + Phosphate  (cytosol)
   Genes: WP_066610889.1

59. Gamma glutamyl putrescine oxidase
   Gamma-glutamyl-putrescine + H2O + O2 → Gamma-glutamyl-gamma-butyraldehyde + Hydrogen peroxide + Ammonium  (cytosol)
   Genes: WP_066610879.1

Subsystem: Alternate Carbon Metabolism